Tricarboxylic acid cycle in Helicobacter canadensis MIT 98-5491

Class: Carbohydrate metabolism. Proteins placed by automatic annotation (unreviewed entries).

Sub-pathway: (S)-malate from fumarate
Step 1 of 1: fumarate hydratase (EC 4.2.1.2). Genes: fumC (HCAN_0719, C5ZWB5)
  (S)-malate = fumarate + H2O [RHEA:12460]

Sub-pathway: oxaloacetate from (S)-malate (quinone route)
Step 1 of 1: malate dehydrogenase (quinone) (EC 1.1.5.4). Genes: mqo (HCAN_1075, C5ZXB9)
  (S)-malate + a quinone = a quinol + oxaloacetate [RHEA:46012]

Sub-pathway: isocitrate from oxaloacetate
Step 1 of 2: citrate synthase (unknown stereospecificity) (EC 2.3.3.16); citrate (Si)-synthase (EC 2.3.3.1). Genes: gltA (HCAN_1053, C5ZX97)
  oxaloacetate + acetyl-CoA + H2O = citrate + CoA + H(+) [RHEA:16845]
Step 2 of 2: aconitate hydratase (EC 4.2.1.3); 2-methylisocitrate dehydratase (EC 4.2.1.99). Genes: acnB (HCAN_1005, C5ZX50)
  citrate = D-threo-isocitrate [RHEA:10336]
  (2S,3R)-3-hydroxybutane-1,2,3-tricarboxylate = 2-methyl-cis-aconitate + H2O [RHEA:17941]
